Carnitine metabolism in Martelella endophytica

Class: Amine and polyamine metabolism. Proteins placed by automatic annotation (unreviewed entries).

Member: carnitine 3-dehydrogenase (EC 1.1.1.108). Genes: TM49_22220 (A0A0D5LV01)
  carnitine + NAD(+) = 3-dehydrocarnitine + NADH + H(+) [RHEA:19265]
